2740518.4 (emmamglass/ProbioticsAndWomensHealth): Porphyrin and chlorophyll metabolism
Organism: Pseudomonas faucium
50 reactions and 64 genes.
The model file names no subsystems; reactions are grouped by the subsystem or pathway that their identifiers have in BiGG, VMH, KEGG or MetaCyc, so a group may be only a fragment of its pathway.
The model names genes by KEGG entries, such as ppw:PputW619_1111. These are probably homologs, not this organism's own genes.

- 4 Fe2+ + O2 + 4 H+ <=> 4 fe3 + 2 H2O in the cytosol. Ferroxidase, Iron Ii:Oxygen Oxidoreductase (EC 1.16.3.1), encoded by ppw:PputW619_1111 or ppw:PputW619_4648 or txi:TH3_14525 or dvn:HQ394_11640 or ppw:PputW619_4721 or msd:MYSTI_00116.
- L-Glutamate1-semialdehyde <=> 5-Aminolevulinate in the cytosol. (S)-4-Amino-5-oxopentanoate 4,5-aminomutase (EC 5.4.3.8), encoded by pen:PSEEN4804 or ami:Amir_3134.
- 2 5-Aminolevulinate => Porphobilinogen + 2 H2O + H+ in the cytosol. 5-Aminolevulinate hydro-lyase(adding 5-aminolevulinate and (EC 4.2.1.24), encoded by ppg:PputGB1_2870.
- H2O + 4 Porphobilinogen => 4 NH3 + Hydroxymethylbilane in the cytosol. (4-[2-carboxyethyl]-3-[carboxymethyl]pyrrol-2-yl)methyltransferase (hydrolysing) (EC 2.5.1.61, 4.3.1.8), encoded by psv:PVLB_01160.
- Hydroxymethylbilane <=> H2O + UroporphyrinogenIII in the cytosol. Hydroxymethylbilane hydro-lyase(cyclizing) (EC 4.2.1.75), encoded by ppg:PputGB1_0212.
- UroporphyrinogenIII + 2 S-Adenosyl-L-methionine <=> Precorrin 2 + 2 S-Adenosyl-homocysteine + H+ in the cytosol. Uroporphyrinogen Methyltransferase (EC 2.1.1.107), encoded by ppj:RK21_05287 or ppt:PPS_3409 or fmy:HO273_02705.
- Cobalt-precorrin 5B + S-Adenosyl-L-methionine <=> Cobalt-precorrin 6 + S-Adenosyl-homocysteine + H+ in the cytosol. S-Adenosyl-L-Methionine:Cobalt-Precorrin-5B (C1)-Methyltransferase (EC 2.1.1.195), encoded by fpra:CG447_11805 or ppw:PputW619_4621 or fpa:FPR_29210 or pth:PTH_0951 or fpr:FP2_02770.
- Precorrin 5 + H2O + S-Adenosyl-L-methionine <=> Precorrin 6A + S-Adenosyl-homocysteine + Acetate + 2 H+ in the cytosol. Precorrin 5 <=> Precorrin 6X (EC 2.1.1.152), encoded by ppw:PputW619_2104 or mbry:B1812_16085.
- S-Adenosyl-L-methionine + Precorrin 2 <=> Precorrin 3A + S-Adenosyl-homocysteine + H+ in the cytosol. S-Adenosyl-L-methionine:precorrin-4 C20-methyltransferase (EC 2.1.1.130), encoded by pput:L483_29285.
- Cobalt-precorrin 2 + S-Adenosyl-L-methionine <=> Cobalt-factor III + S-Adenosyl-homocysteine + H+ in the cytosol. S-adenosyl-L-methionine:cobalt-factor-II C20-methyltransferase (EC 2.1.1.151), encoded by pput:L483_29285.
- Precorrin 6B + 2 S-Adenosyl-L-methionine <=> Precorrin 8 + CO2 + 2 S-Adenosyl-homocysteine + 2 H+ in the cytosol. S-Adenosyl-L-Methionine:1-Precorrin-6Y C5,15-Methyltransferase (C-12-Decarboxylating) (EC 2.1.1.132), encoded by ppw:PputW619_4620.
- Precorrin 4 + S-Adenosyl-L-methionine <=> Precorrin 5 + S-Adenosyl-homocysteine + H+ in the cytosol. S-adenosyl-L-methionine:precorrin-4 C11 methyltransferase (EC 2.1.1.133), encoded by psec:CCOS191_2292.
- Cobalt-precorrin 4 + S-Adenosyl-L-methionine <=> S-Adenosyl-homocysteine + Cobalt-precorrin 5 in the cytosol. Precorrin-4 C11-Methyltransferase (EC 2.1.1.133), encoded by psec:CCOS191_2292.
- Precorrin 3B + S-Adenosyl-L-methionine <=> Precorrin 4 + S-Adenosyl-homocysteine + 2 H+ in the cytosol. S-Adenosyl-L-methionine:precorrin-3B C17-methyltransferase (EC 2.1.1.131), encoded by ppw:PputW619_4616.
- Cobalt-precorrin 3 + S-Adenosyl-L-methionine <=> Cobalt-precorrin 4 + S-Adenosyl-homocysteine + H+ in the cytosol. precorrin-3B C17-methyltransferase (EC 2.1.1.131), encoded by ppw:PputW619_4616.
- Cobalt-precorrin 5 + H2O <=> H+ + Acetaldehyde + Cobalt-precorrin 5B in the cytosol. Cobalt-Precorrin5A Hydrolase (EC 3.7.1.12), encoded by ppw:PputW619_2778 or ppw:PputW619_4616.
- 3 H+ + Precorrin 8 <=> Hydrogenobyrinate in the cytosol. Precorrin 8X 11,12-methylmutase (EC 5.4.1.2, 5.4.99.61), encoded by psv:PVLB_03060.
- Hydrogenobyrinate + 2 H2O + 2 ATP + 2 L-Glutamine <=> 2 ADP + 2 Phosphate + 2 L-Glutamate + 2 H+ + Hydrogenobyrinate diamide in the cytosol. rxn06887 (EC 6.3.5.9), encoded by ppun:PP4_40980.
- Cobyrinate + 2 H2O + 2 ATP + 2 L-Glutamine <=> 2 ADP + 2 Phosphate + 2 L-Glutamate + 2 H+ + Cob(II)yrinate diamide in the cytosol. Cobyrinate:L-Glutamine Amido-Ligase (Adp-Forming) (EC 6.3.5.11), encoded by ppun:PP4_40980.
- 4 H2O + 4 ATP + 4 L-Glutamine + Adenosyl cobyrinate diamide <=> Adenosylcobyric acid + 4 ADP + 4 Phosphate + 4 L-Glutamate + 4 H+ in the cytosol. adenosylcobyric acid synthase (glutamine-hydrolysing) (EC 6.3.5.10), encoded by ppw:PputW619_1236.
- (R)-1-Aminopropan-2-yl phosphate + Adenosylcobyric acid + ATP <=> Adenosyl cobinamide phosphate + ADP + Phosphate + H+ in the cytosol. Adenosylcobinamide-Phosphate Synthase (EC 6.3.1.10), encoded by simp:C6571_03195 or pen:PSEEN1382 or thv:ADU37_CDS17790 or ppun:PP4_40960.
- GTP + Adenosyl cobinamide <=> GDP + H+ + Adenosyl cobinamide phosphate in the cytosol. rxn04413 (EC 2.7.1.156), encoded by ppuh:B479_06425.
- GTP + Adenosyl cobinamide phosphate <=> Adenosylcobinamide-GDP + PPi in the cytosol. Adenosyl cobinamide phosphate guanyltransferase (EC 2.7.7.62), encoded by ppuh:B479_06425.
- alpha-Ribazole + Adenosylcobinamide-GDP <=> GMP + Calomide + H+ in the cytosol. Cobs (EC 2.7.8.26), encoded by ppw:PputW619_1240.
- Cbl + ATP <=> Calomide + Triphosphate in the cytosol. Atp:Cob(I)Alamin Co-Beta-Adenosyltransferase (EC 2.5.1.17), encoded by ppf:Pput_4375 or ppw:PputW619_1231 or tto:Thethe_02117.
- Cobinamide + ATP <=> Triphosphate + Adenosyl cobinamide in the cytosol. ATP:cobinamide Cobeta-adenosyltransferase (EC 2.5.1.17), encoded by ppf:Pput_4375 or ppw:PputW619_1231 or tto:Thethe_02117.
- Cob(I)yrinate diamide + ATP <=> Adenosyl cobyrinate diamide + Triphosphate in the cytosol. ATP:cob(I)yrinic acid-a,c-diamide Cobeta-adenosyltransferase (EC 2.5.1.17), encoded by ppf:Pput_4375 or ppw:PputW619_1231 or tto:Thethe_02117.
- 1-Aminopropan-2-ol + ATP + Adenosylcobyric acid <=> Adenosyl cobinamide + ADP + Phosphate + H+ in the cytosol. adenosylcobyric acid:(R)-1-aminopropan-2-ol ligase (ADP-forming) (EC 6.3.1.10), encoded by simp:C6571_03195 or pen:PSEEN1382 or thv:ADU37_CDS17790 or ppun:PP4_40960.
- Adenosyl cobinamide + ATP <=> Adenosyl cobinamide phosphate + ADP + H+ in the cytosol. Adenosyl cobinamide kinase (EC 2.7.1.156), encoded by ppuh:B479_06425.
- Co2+ + Hydrogenobyrinate diamide + H2O + ATP <=> Cob(II)yrinate diamide + ADP + Phosphate + 5 H+ in the cytosol. Hydrogenobyrinic-Acid-A,C-Diamide:Cobalt Cobalt-Ligase (Adp-Forming) (EC 6.6.1.2), encoded by ppw:PputW619_2773.
- NADH + O2 + 2 H+ + Precorrin 3A <=> Precorrin 3B + H2O + NAD in the cytosol. precorrin-3A,NADH:oxygen oxidoreductase (20-hydroxylating) (EC 1.14.13.83), encoded by ppw:PputW619_4619.
- Precorrin 6B + NADP <=> Precorrin 6A + NADPH + H+ in the cytosol. precorrin-6Y:NADP+ oxidoreductase (EC 1.3.1.54), encoded by ppw:PputW619_4622.
- NADPH + 2 H+ + Cobalt-precorrin 6 <=> Cobalt-precorrin 6B + NADP in the cytosol. precorrin-6A reductase (EC 1.3.1.54), encoded by ppw:PputW619_4622.
- NAD + Precorrin 2 <=> NADH + 2 H+ + Sirohydrochlorin in the cytosol. S-Adenosyl-L-methionine:uroporphyrin-III C-methyltransferase (EC 1.3.1.76), encoded by ppt:PPS_3409 or fmy:HO273_02705.
- Sirohydrochlorin + Co2+ <=> 2 H+ + Cobalt-precorrin 2 in the cytosol. Anaerobic Cobalt Chelatase (EC 4.99.1.3), encoded by kal:KALB_1452.
- Sirohydrochlorin + Fe2+ <=> Siroheme + 2 H+ in the cytosol. Sirohydrochlorin Ferrochelatase (EC 4.99.1.4), encoded by ppt:PPS_3409 or fmy:HO273_02705.
- 4 H+ + UroporphyrinogenIII => 4 CO2 + CoproporphyrinogenIII in the cytosol. Uroporphyrinogen Iii Decarboxylase (EC 4.1.1.37), encoded by ppg:PputGB1_5124.
- CoproporphyrinogenIII + 2 S-Adenosyl-L-methionine <=> ProtoporphyrinogenIX + 2 CO2 + 2 L-Methionine + 2 5'-Deoxyadenosine in the cytosol. Coproporphyrinogen-Iii:S-Adenosyl-L-Methionine Oxidoreductase(Decarboxylating) (EC 1.3.98.3, 1.3.99.22), encoded by ppi:YSA_08315 or rum:CK1_39430 or ppt:PPS_1969 or mox:DAMO_2121.
- 3 O2 + 2 ProtoporphyrinogenIX <=> 6 H2O + 2 Protoporphyrin in the cytosol. Protoporphyrinogen Oxidase (Ppox) (EC 1.3.3.4), encoded by slau:SLA_5224 or fra:Francci3_1335.
- Mg + Protoporphyrin + H2O + ATP <=> Mg-protoporphyrin IX + ADP + Phosphate + 3 H+ in the cytosol. Magnesium-protoporphyrin IX chelatase (EC 6.6.1.1), encoded by ppuh:B479_12460 or rhm:B5V46_02530 or mka:MK0192 or hahe:ENC22_28375.
- Protoporphyrin + Fe2+ <=> Heme + 2 H+ in the cytosol. FCLT (EC 4.99.1.1), encoded by psv:PVLB_21360.
- H2O + Heme + Farnesyldiphosphate <=> hemeO + PPi + H+ in the cytosol. Heme O Biosynthesis (EC 2.5.1.-), encoded by pput:L483_04115 or ppt:PPS_0074.
- O2 + 2 H+ + CoproporphyrinogenIII => 2 H2O + 2 CO2 + ProtoporphyrinogenIX in the cytosol. Coproporphyrinogen Iii Oxidase (EC 1.3.3.3), encoded by psv:PVLB_00460.
- UroporphyrinogenI + 4 H+ => CoproporphyrinogenI + 4 CO2 in the cytosol. RXN-10642 (EC 4.1.1.37), encoded by ppg:PputGB1_5124.
- 2 Bilirubin + O2 => 2 Biliverdin + 2 H2O in the cytosol. Bilirubin:oxygen oxidoreductase (EC 1.3.3.5), encoded by pue:FV140_01735.
- Dimethylbenzimidazole + Nicotinate ribonucleotide <=> H+ + Niacin + alpha-Ribazole 5'-phosphate in the cytosol. CobT (EC 2.4.2.21), encoded by bpsa:BBU_1201 or ppw:PputW619_1238.
- alpha-Ribazole 5'-phosphate + H2O => alpha-Ribazole + Phosphate in the cytosol. alpha-ribazole 5-phosphate phosphatase (EC 3.1.3.73), encoded by rpx:Rpdx1_1145 or ppw:PputW619_1239 or thep:DYI95_010310.
- Chlorophyllide + 2 H+ + Reducedferredoxin <=> 2-deacetyl-2-vinyl bacteriochlorophyllide a + Oxidizedferredoxin in the cytosol. 3-vinylbacteriochlorophyllide-a:ferredoxin oxidoreductase, encoded by msl:Msil_2052.
- 2-devinyl-2-hydroxyethylchlorophyllide a + 2 H+ + Reducedferredoxin <=> 3-Hydroxyethylbacteriochlorophyllide a + Oxidizedferredoxin in the cytosol. 3-hydroxyethylbacteriochlorophyllide-a:ferredoxin oxidoreductase, encoded by msl:Msil_2052.
- Cobalt-precorrin 8 <=> H+ + Cobyrinate in the cytosol. precorrin-8X methylmutase (EC 5.4.1.2, 5.4.99.60), encoded by psv:PVLB_03060.